FAD biosynthesis in Nocardia panacis

Class: Cofactor biosynthesis. Proteins placed by automatic annotation (unreviewed entries).

Sub-pathway: FAD from FMN
Step 1 of 1: FAD synthase (EC 2.7.7.2); riboflavin kinase (EC 2.7.1.26). Genes: D5S18_15035 (A0A3A4KL65)
  FMN + ATP + H(+) = FAD + diphosphate [RHEA:17237]
  riboflavin + ATP = FMN + ADP + H(+) [RHEA:14357]
